One subsystem of EMBL GEMs Rickettsia australis str Cutlack, a genome-scale metabolic model of Rickettsia australis str Cutlack: 24 reactions and 2 genes.
The model file names no subsystems; reactions are grouped by the subsystem or pathway that their identifiers have in BiGG, VMH, KEGG or MetaCyc, so a group may be only a fragment of its pathway.

1. 3 Hydroxyacyl ACPCoA Transacylase
   (R)-3-Hydroxydecanoyl-[acyl-carrier protein] + CoA ⇌ Acyl carrier protein + (R)-Hydroxydecanoyl-CoA  (cytosol)

2. 3 Hydroxyacyl ACPCoA Transacylase
   (R)-3-Hydroxydodecanoyl-[acyl-carrier protein] + CoA ⇌ Acyl carrier protein + (R)-3-Hydroxydodecanoyl-CoA  (cytosol)

3. 3 Hydroxyacyl ACPCoA Transacylase
   (R)-3-Hydroxytetradecanoyl-[acyl-carrier protein] + CoA ⇌ Acyl carrier protein + (R)-3-hydroxytetradecanoyl-coa  (cytosol)

4. 3 Hydroxyacyl ACPCoA Transacylase
   (R)-3-Hydroxyhexanoyl-[acyl-carrier protein] + CoA ⇌ Acyl carrier protein + (R)-Hydroxyhexanoyl-CoA  (cytosol)

5. 3 Hydroxyacyl ACPCoA Transacylase
   (R)-3-Hydroxyoctanoyl-[acyl-carrier protein] + CoA ⇌ Acyl carrier protein + (R)-Hydroxyoctanoyl-CoA  (cytosol)

6. PHAPC80
   (R)-Hydroxyoctanoyl-CoA + Medium-chain length Polyhydroxyalkanoate growing. → CoA + C8:0-Medium-chain length Polyhydroxyalkanoate.  (cytosol)
   Genes: WP_014412234.1

7. DPHAPC80
   CoA + C8:0-Medium-chain length Polyhydroxyalkanoate. → (R)-Hydroxyoctanoyl-CoA + Medium-chain length Polyhydroxyalkanoate growing.  (cytosol)

8. 3R  3 Hydroxyacyl CoANADP oxidoreductase, EC 1.1.1.36
   3-Oxooctanoyl-CoA + H+ + NADPH ⇌ NADP+ + (R)-Hydroxyoctanoyl-CoA  (cytosol)
   Genes: WP_014412055.1

9. PHAPC100
   (R)-Hydroxydecanoyl-CoA + Medium-chain length Polyhydroxyalkanoate growing. → CoA + C10:0-Medium-chain length Polyhydroxyalkanoate.  (cytosol)
   Genes: WP_014412234.1

10. DPHAPC100
   CoA + C10:0-Medium-chain length Polyhydroxyalkanoate. → (R)-Hydroxydecanoyl-CoA + Medium-chain length Polyhydroxyalkanoate growing.  (cytosol)

11. 3R  3 Hydroxyacyl CoANADP oxidoreductase, EC 1.1.1.36
   3-Oxodecanoyl-CoA + H+ + NADPH ⇌ NADP+ + (R)-Hydroxydecanoyl-CoA  (cytosol)
   Genes: WP_014412055.1

12. PHAPC120
   (R)-3-Hydroxydodecanoyl-CoA + Medium-chain length Polyhydroxyalkanoate growing. → CoA + C12:0-Medium-chain length Polyhydroxyalkanoate.  (cytosol)
   Genes: WP_014412234.1

13. DPHAPC120
   CoA + C12:0-Medium-chain length Polyhydroxyalkanoate. → (R)-3-Hydroxydodecanoyl-CoA + Medium-chain length Polyhydroxyalkanoate growing.  (cytosol)

14. R  Hydroxyacyl CoANADP oxidoreductase
   3-Oxododecanoyl-CoA + H+ + NADPH ⇌ NADP+ + (R)-3-Hydroxydodecanoyl-CoA  (cytosol)
   Genes: WP_014412055.1

15. PHAPC121
   (R)-Hydroxydodecanoyl-5-en-CoA + Medium-chain length Polyhydroxyalkanoate growing. → CoA + C12:1-Medium-chain length Polyhydroxyalkanoate.  (cytosol)
   Genes: WP_014412234.1

16. DPHAPC121
   CoA + C12:1-Medium-chain length Polyhydroxyalkanoate. → (R)-Hydroxydodecanoyl-5-en-CoA + Medium-chain length Polyhydroxyalkanoate growing.  (cytosol)

17. PHAPC140
   (R)-3-hydroxytetradecanoyl-coa + Medium-chain length Polyhydroxyalkanoate growing. → CoA + C14:0-Medium-chain length Polyhydroxyalkanoate.  (cytosol)
   Genes: WP_014412234.1

18. DPHAPC140
   CoA + C14:0-Medium-chain length Polyhydroxyalkanoate. → (R)-3-hydroxytetradecanoyl-coa + Medium-chain length Polyhydroxyalkanoate growing.  (cytosol)

19. 3R  3 Hydroxyacyl CoANADP oxidoreductase, EC 1.1.1.36
   3-Oxotetradecanoyl-CoA + H+ + NADPH ⇌ NADP+ + (R)-3-hydroxytetradecanoyl-coa  (cytosol)
   Genes: WP_014412055.1

20. PHAPC141
   (R)-3-hydroxy-cis-myristol-7-eoyl-CoA + Medium-chain length Polyhydroxyalkanoate growing. → CoA + C14:1-Medium-chain length Polyhydroxyalkanoate.  (cytosol)
   Genes: WP_014412234.1

21. DPHAPC141
   CoA + C14:1-Medium-chain length Polyhydroxyalkanoate. → (R)-3-hydroxy-cis-myristol-7-eoyl-CoA + Medium-chain length Polyhydroxyalkanoate growing.  (cytosol)

22. PHAPC60
   (R)-Hydroxyhexanoyl-CoA + Medium-chain length Polyhydroxyalkanoate growing. → CoA + C6:0-Medium-chain length Polyhydroxyalkanoate  (cytosol)
   Genes: WP_014412234.1

23. DPHAPC60
   CoA + C6:0-Medium-chain length Polyhydroxyalkanoate → (R)-Hydroxyhexanoyl-CoA + Medium-chain length Polyhydroxyalkanoate growing.  (cytosol)

24. 3R  3 Hydroxyacyl CoANADP oxidoreductase, EC 1.1.1.36
   3-Oxohexanoyl-CoA + H+ + NADPH ⇌ NADP+ + (R)-Hydroxyhexanoyl-CoA  (cytosol)
   Genes: WP_014412055.1

Subsystem: PHAs Metabolism